Pathway: Pyrimidine metabolism - Mycoplasmopsis glycophila
KEGG pathway mgly00240
Organism: Mycoplasmopsis glycophila (Prokaryotes > Bacteria > Mycoplasmatota > Mycoplasmopsis)
Genes are placed on KEGG's reference pathway by orthology. The organism may not use every step.
Class: Metabolism > Nucleotide metabolism

## Reactions
dTMP => dTDP. ATP + dTMP <=> ADP + dTDP (R02094, EC 2.7.4.9). Catalysed by dTMP kinase: MCYN0832 (NCTC10194_00012).
UMP <=> UDP. ATP + UMP <=> ADP + UDP (R00158, EC 2.7.4.22). Catalysed by uridylate kinase: pyrH (NCTC10194_00034).
Uracil => UMP. UMP + Diphosphate <=> Uracil + 5-Phospho-alpha-D-ribose 1-diphosphate (R00966, EC 2.4.2.9). Catalysed by uracil phosphoribosyltransferase: MCYN0673 (NCTC10194_00497).
Uridine <=> Uracil. Uridine + Orthophosphate <=> Uracil + alpha-D-Ribose 1-phosphate (R01876, EC 2.4.2.2). Catalysed by pyrimidine-nucleoside phosphorylase: pdp (NCTC10194_00145).
dUMP => dUDP. ATP + dUMP <=> ADP + dUDP (R02098, EC 2.7.4.9). Catalysed by dTMP kinase: MCYN0832.
Deoxyuridine => dUMP. ATP + Deoxyuridine <=> ADP + dUMP (R02099, EC 2.7.1.21). Catalysed by thymidine kinase: tdk (NCTC10194_00234).
Deoxyuridine <=> Uracil. Deoxyuridine + Orthophosphate <=> Uracil + 2-Deoxy-D-ribose 1-phosphate (R02484, EC 2.4.2.2). Catalysed by pyrimidine-nucleoside phosphorylase: pdp.
Thymidine => dTMP. ATP + Thymidine <=> ADP + dTMP (R01567, EC 2.7.1.21). Catalysed by thymidine kinase: tdk.
Thymidine <=> Thymine + 2-Deoxy-D-ribose 1-phosphate. Thymidine + Orthophosphate <=> Thymine + 2-Deoxy-D-ribose 1-phosphate (R01570, EC 2.4.2.2). Catalysed by pyrimidine-nucleoside phosphorylase: pdp.
Cytosine <=> Cytidine. Cytidine + Orthophosphate <=> Cytosine + alpha-D-Ribose 1-phosphate (R02296, EC 2.4.2.2). Catalysed by pyrimidine-nucleoside phosphorylase: pdp.
CMP <=> CDP. ATP + CMP <=> ADP + CDP (R00512, EC 2.7.4.25). Catalysed by CMP/dCMP kinase: cmk (NCTC10194_00175).
dCMP <=> dCDP. ATP + dCMP <=> ADP + dCDP (R01665, EC 2.7.4.25). Catalysed by CMP/dCMP kinase: cmk.
Deoxycytidine => Deoxyuridine. Deoxycytidine + H2O <=> Deoxyuridine + Ammonia (R02485, EC 3.5.4.5). Catalysed by cytidine deaminase: MCYN0572 (NCTC10194_00424).
Cytidine => Uridine. Cytidine + H2O <=> Uridine + Ammonia (R01878, EC 3.5.4.5). Catalysed by cytidine deaminase: MCYN0572.
2',3'-Cyclic UMP => 3'-UMP. 2',3'-Cyclic UMP + H2O <=> 3'-UMP (R03538, EC 3.1.4.16). Catalysed by 2',3'-cyclic-nucleotide 2'-phosphodiesterase: ymdB (NCTC10194_00147).
2',3'-Cyclic CMP => 3'-CMP. 2',3'-Cyclic CMP + H2O <=> 3'-CMP (R03929, EC 3.1.4.16). Catalysed by 2',3'-cyclic-nucleotide 2'-phosphodiesterase: ymdB.
